Organism: Roseivirga spongicola. Proteins placed by automatic annotation (unreviewed entries).

Sub-pathway: protoheme from protoporphyrin-IX
Step 1 of 1: protoporphyrin ferrochelatase (EC 4.98.1.1); coproporphyrin ferrochelatase (EC 4.99.1.9). Genes: hemH (AWW68_04045, A0A150XGW1)
  heme b + 2 H(+) = protoporphyrin IX + Fe(2+) [RHEA:22584]
  Fe-coproporphyrin III + 2 H(+) = coproporphyrin III + Fe(2+) [RHEA:49572]

Pathway: protoheme biosynthesis (porphyrin-containing compound metabolism) in Roseivirga spongicola.
